L-methionine biosynthesis via salvage pathway in Aspergillus indologenus CBS 114.80

Class: Amino-acid biosynthesis. Proteins placed by automatic annotation (unreviewed entries).

Sub-pathway: S-methyl-5-thio-alpha-D-ribose 1-phosphate from S-methyl-5'-thioadenosine (phosphorylase route)
Step 1 of 1: S-methyl-5'-thioadenosine phosphorylase (EC 2.4.2.28). Genes: BP00DRAFT_432205 (A0A2V5J3A7)
  S-methyl-5'-thioadenosine + phosphate = 5-(methylsulfanyl)-alpha-D-ribose 1-phosphate + adenine [RHEA:11852]

Sub-pathway: L-methionine from S-methyl-5-thio-alpha-D-ribose 1-phosphate
Step 1 of 6: S-methyl-5-thioribose-1-phosphate isomerase (EC 5.3.1.23). Genes: MRI1 (BP00DRAFT_421578, A0A2V5IR87)
  5-(methylsulfanyl)-alpha-D-ribose 1-phosphate = 5-(methylsulfanyl)-D-ribulose 1-phosphate [RHEA:19989]
Step 2 of 6: methylthioribulose 1-phosphate dehydratase (EC 4.2.1.109). Genes: MDE1 (BP00DRAFT_458031, A0A2V5J706)
  5-(methylsulfanyl)-D-ribulose 1-phosphate = 5-methylsulfanyl-2,3-dioxopentyl phosphate + H2O [RHEA:15549]
Step 5 of 6: acireductone dioxygenase (Fe(2+)-requiring) (EC 1.13.11.54); acireductone dioxygenase (Ni(2+)-requiring) (EC 1.13.11.53). Genes: ADI1 (BP00DRAFT_429490, A0A2V5ITK7)
  1,2-dihydroxy-5-(methylsulfanyl)pent-1-en-3-one + O2 = 4-methylsulfanyl-2-oxobutanoate + formate + 2 H(+) [RHEA:24504]
  1,2-dihydroxy-5-(methylsulfanyl)pent-1-en-3-one + O2 = 3-(methylsulfanyl)propanoate + CO + formate + 2 H(+) [RHEA:14161]
